A KEGG organism pathway
Organism: Acipenser ruthenus (sterlet) (Eukaryotes > Animals > Fishes > other Actinopterygii)
Derived from the reference map by orthology, which does not show that the pathway is active here.

[Reaction sequence 1]
(1) Uracil <=> 5,6-Dihydrouracil. 5,6-Dihydrouracil + NADP+ <=> Uracil + NADPH + H+ (R00978, EC 1.3.1.2). Catalysed by dihydropyrimidine dehydrogenase (NADP+): 117411703.
(2) 5,6-Dihydrouracil <=> 3-Ureidopropionate. 5,6-Dihydrouracil + H2O <=> 3-Ureidopropionate (R02269, EC 3.5.2.2). Catalysed by dihydropyrimidinase: dpys (117399766).
(3) 3-Ureidopropionate <=> beta-Alanine. 3-Ureidopropionate + H2O <=> beta-Alanine + CO2 + Ammonia (R00905, EC 3.5.1.6). Catalysed by beta-ureidopropionase: 117428154, 117426804.
(4) New starting compound: Thymine => (R)-5,6-Dihydrothymine. (R)-5,6-Dihydrothymine + NADP+ <=> Thymine + NADPH + H+ (R01415, EC 1.3.1.2). Catalysed by dihydropyrimidine dehydrogenase (NADP+): 117411703.
(5) (R)-5,6-Dihydrothymine => (R)-3-Ureidoisobutyrate. (R)-5,6-Dihydrothymine + H2O <=> (R)-3-Ureidoisobutyrate (R03055, EC 3.5.2.2). Catalysed by dihydropyrimidinase: dpys.
(6) (R)-3-Ureidoisobutyrate => (R)-3-Amino-2-methylpropanoate. (R)-3-Ureidoisobutyrate + H2O <=> (R)-3-Amino-2-methylpropanoate + CO2 + Ammonia (R04666, EC 3.5.1.6). Catalysed by beta-ureidopropionase: 117428154, 117426804.

[Reaction sequence 2 (genes listed for only part of it)]
(1) Propanoyl-CoA <=> Propenoyl-CoA. Electron-transferring flavoprotein + Propanoyl-CoA <=> Reduced electron-transferring flavoprotein + Propenoyl-CoA (R04432, EC 1.3.8.1). Catalysed by butyryl-CoA dehydrogenase: 117426912, 117427594. Alternatively: Propanoyl-CoA + Oxygen <=> Propenoyl-CoA + Hydrogen peroxide (R12356, EC 1.3.3.6). Catalysed by acyl-CoA oxidase: acox3 (117421200), acox1 (117423728).
(2) Propenoyl-CoA <=> 3-Hydroxypropionyl-CoA. 3-Hydroxypropionyl-CoA <=> Propenoyl-CoA + H2O (R03045, EC 4.2.1.17). Catalysed by enoyl-CoA hydratase: 117416076, 117418019; enoyl-CoA hydratase / 3-hydroxyacyl-CoA dehydrogenase / 3,2-trans-enoyl-CoA isomerase: ehhadh (117406299); enoyl-CoA hydratase / long-chain 3-hydroxyacyl-CoA dehydrogenase: 117402708.
(3) 3-Hydroxypropionyl-CoA <=> 3-Hydroxypropanoate. 3-Hydroxypropanoate + CoA <=> 3-Hydroxypropionyl-CoA + H2O (R03158, EC 3.1.2.4). Catalysed by 3-hydroxyisobutyryl-CoA hydrolase: 117426326, hibch (117413136).
(4) 3-Hydroxypropanoate <=> 3-Oxopropanoate. Reaction R01608. No gene is listed for this step.
(5) 3-Oxopropanoate => Acetyl-CoA. 3-Oxopropanoate + CoA + NAD+ <=> Acetyl-CoA + CO2 + NADH + H+ (R00705, EC 1.2.1.18, 1.2.1.27). Catalysed by malonate-semialdehyde dehydrogenase (acetylating) / methylmalonate-semialdehyde dehydrogenase: 117421202, 117422368. Alternatively: 3-Oxopropanoate + CoA + NADP+ <=> Acetyl-CoA + CO2 + NADPH + H+ (R00706, EC 1.2.1.18). Catalysed by malonate-semialdehyde dehydrogenase (acetylating) / methylmalonate-semialdehyde dehydrogenase: 117421202, 117422368.

[Further reactions]
  beta-Alanine <=> 3-Oxopropanoate. beta-Alanine + 2-Oxoglutarate <=> 3-Oxopropanoate + L-Glutamate (R00908, EC 2.6.1.19). Catalysed by 4-aminobutyrate aminotransferase / (S)-3-amino-2-methylpropionate transaminase: abat (117973469), 117418383.
  beta-Alanine <=> beta-Alanyl-L-lysine. ATP + L-Lysine + beta-Alanine <=> ADP + Orthophosphate + beta-Alanyl-L-lysine (R00910, EC 6.3.2.11). Catalysed by carnosine synthase: 117410067, 117968602, 117409973, 117970752, 117966719, 117966722, 117410068.
  beta-Alanine => beta-Alanyl-L-arginine. ATP + L-Arginine + beta-Alanine <=> ADP + Orthophosphate + beta-Alanyl-L-arginine (R00912, EC 6.3.2.11). Catalysed by carnosine synthase: 117410067, 117968602, 117409973, 117970752, 117966719, 117966722, 117410068.
  beta-Alanine => Carnosine. ATP + L-Histidine + beta-Alanine <=> ADP + Orthophosphate + Carnosine (R01164, EC 6.3.2.11). Catalysed by carnosine synthase: 117410067, 117968602, 117409973, 117970752, 117966719, 117966722, 117410068.
  Carnosine => beta-Alanine + L-Histidine. Carnosine + H2O <=> beta-Alanine + L-Histidine (R01166, EC 3.4.13.18, 3.4.13.20). Catalysed by beta-Ala-His dipeptidase: 117435786, 117399795; cytosolic nonspecific dipeptidase: cndp2 (117400499).
  beta-Alanine => beta-Alanyl-N(pi)-methyl-L-histidine. ATP + N(pi)-Methyl-L-histidine + beta-Alanine <=> ADP + Orthophosphate + beta-Alanyl-N(pi)-methyl-L-histidine (R03286, EC 6.3.2.11). Catalysed by carnosine synthase: 117410067, 117968602, 117409973, 117970752, 117966719, 117966722, 117410068.
  beta-Alanyl-N(pi)-methyl-L-histidine => beta-Alanine. beta-Alanyl-N(pi)-methyl-L-histidine + H2O <=> beta-Alanine + N(pi)-Methyl-L-histidine (R03288, EC 3.4.13.20). Catalysed by beta-Ala-His dipeptidase: 117435786, 117399795.
  L-Aspartate => beta-Alanine. L-Aspartate <=> beta-Alanine + CO2 (R00489, EC 4.1.1.11, 4.1.1.15). Catalysed by glutamate decarboxylase: 117435340, 117399588, 117400536, 117426901, 117409527, 117394854; sulfinoalanine decarboxylase / aspartate 1-decarboxylase: 117394982, 117967093, 117400311, 117401086.
  Malonyl-CoA => Acetyl-CoA. Malonyl-CoA <=> Acetyl-CoA + CO2 (R00233, EC 4.1.1.9). Catalysed by malonyl-CoA decarboxylase: 117425131, 117424285.
  Spermine => Spermidine + 3-Aminopropanal. Spermine + Oxygen + H2O <=> Spermidine + 3-Aminopropanal + Hydrogen peroxide (R09076, EC 1.5.3.16). Catalysed by spermine oxidase: 117409525, 117421518.
  3-Aminopropanal => beta-Alanine. 3-Aminopropanal + NAD+ + H2O <=> beta-Alanine + NADH + H+ (R00904, EC 1.2.1.3, 1.2.1.5). Catalysed by aldehyde dehydrogenase (NAD+): 117973363, 117428087, 117428090, 117429553, 117429555, 117430942; aldehyde dehydrogenase (NAD(P)+): aldh3b1 (117410056), 117427066, 117427609; aldehyde dehydrogenase family 9 member A1: 117414144; aldehyde dehydrogenase family 7 member A1: 117418586, 117409000.
  4-Aminobutyraldehyde => 4-Aminobutanoate. 4-Aminobutyraldehyde + NAD+ + H2O <=> 4-Aminobutanoate + NADH + H+ (R02549, EC 1.2.1.3). Catalysed by aldehyde dehydrogenase (NAD+): 117973363, 117428087, 117428090, 117429553, 117429555, 117430942; aldehyde dehydrogenase family 9 member A1: 117414144; aldehyde dehydrogenase family 7 member A1: 117418586, 117409000.

[Compounds on the reference map, across all species]
Acetyl-CoA; L-Aspartate; Malonyl-CoA; beta-Alanine; Propanoyl-CoA; Uracil; L-Histidine; 3-Oxopropanoate; Spermidine; 4-Aminobutanoate; Malonate; Carnosine; 5,6-Dihydrouracil; 4-Aminobutyraldehyde; Spermine; Propynoate; Pantothenate; Propenoyl-CoA; 1,3-Diaminopropane; 3-Hydroxypropanoate; N-Acetyl-beta-alanine; beta-Alanyl-N(pi)-methyl-L-histidine; beta-Alanyl-CoA; 3-Ureidopropionate; D-4'-Phosphopantothenate; Quinolinate; beta-Alanyl-L-arginine; beta-Alanyl-L-lysine; 3-Aminopropanal; 3-Hydroxypropionyl-CoA; beta-Nitropropanoate; 3-Aminopropiononitrile

This pathway is beta-Alanine metabolism - Acipenser ruthenus (sterlet).
KEGG pathway arut00410
Class: Metabolism > Metabolism of other amino acids

[Modules complete in this genome]
  Pyrimidine degradation, uracil => beta-alanine, thymine => 3-aminoisobutanoate (M00046)

[Related pathways]
  Fatty acid biosynthesis; Pyrimidine metabolism; Alanine, aspartate and glutamate metabolism; Arginine and proline metabolism; Propanoate metabolism; Pantothenate and CoA biosynthesis
